Pathway: Two-component system - Borreliella andersonii
KEGG pathway band02020
Organism: Borreliella andersonii (Prokaryotes > Bacteria > Spirochaetota > Borreliella)
Projected from a reference pathway through KEGG orthologs, so not all of it need apply to this organism.
Only part of this genome's gene assignments is listed here.
Class: Environmental Information Processing > Signal transduction

Two-component signal transduction systems enable bacteria to sense, respond, and adapt to changes in their environment or in their intracellular state. Each two-component system consists of a sensor protein-histidine kinase (HK) and a response regulator (RR). In the prototypical two-component pathway, the sensor HK phosphorylates its own conserved His residue in response to a signal(s) in the environment. Subsequently, the phosphoryl group of HK is transferred onto a specific Asp residue on the RR. The activated RR can then effect changes in cellular physiology, often by regulating gene expression. Two-component pathways thus often enable cells to sense and respond to stimuli by inducing changes in transcription.

[Interactions and regulation (reference wiring, genes placed by orthology)]
The complex of QIA45_03365 [cheA] + QIA45_03425 [mcp] activates QIA45_02735 [cheY] and QIA45_02030 [cheB]/QIA45_02820 [cheB] by phosphorylation.
QIA45_02030 [cheB]/QIA45_02820 [cheB] inhibits QIA45_03425 [mcp] by demethylation.

[Genes]
QIA45_00530: acetyl-CoA C-acyltransferase [K00626; EC 2.3.1.9]
QIA45_01060: extracellular solute-binding protein [K02040]
dnaA (QIA45_02155): chromosomal replication initiator protein [K02313]
flaB (QIA45_00715): flagellin [K02406]
QIA45_02055: response regulator [K02489; EC 2.7.13.3]
rpoN (QIA45_02220): RNA polymerase sigma-54 factor [K03092]
QIA45_03425: methyl-accepting chemotaxis protein [K03406]
QIA45_03365: chemotaxis protein CheW [K03407; EC 2.7.13.3]
QIA45_02030: chemotaxis protein CheB [K03412; EC 3.1.1.61, 3.5.1.44]
QIA45_02820: CheB methylesterase domain-containing protein [K03412; EC 3.1.1.61, 3.5.1.44]
QIA45_02735: response regulator [K03413]
csrA (QIA45_00890): carbon storage regulator [K03563]
